Organism: Nocardioides mangrovicus. Proteins placed by automatic annotation (unreviewed entries).

Sub-pathway: protein N(6)-(lipoyl)lysine from octanoyl-[acyl-carrier-protein]
Step 1 of 2: lipoyl(octanoyl) transferase (EC 2.3.1.181). Genes: lipB (D9V37_11135, A0A3L8P157)
  octanoyl-[ACP] + L-lysyl-[protein] = N(6)-octanoyl-L-lysyl-[protein] + holo-[ACP] + H(+) [RHEA:17665]
Step 2 of 2: lipoyl synthase (EC 2.8.1.8). Genes: lipA (D9V37_11115, A0A3L8P2B9)
  [[Fe-S] cluster scaffold protein carrying a second [4Fe-4S](2+) cluster] + N(6)-octanoyl-L-lysyl-[protein] + 2 oxidized [2Fe-2S]-[ferredoxin] + 2 S-adenosyl-L-methionine + 4 H(+) = [[Fe-S] cluster scaffold protein] + N(6)-[(R)-dihydrolipoyl]-L-lysyl-[protein] + 4 Fe(3+) + 2 hydrogen sulfide + 2 5'-deoxyadenosine + 2 L-methionine + 2 reduced [2Fe-2S]-[ferredoxin] [RHEA:16585]

Pathway: protein lipoylation via endogenous pathway (protein modification) in Nocardioides mangrovicus.
